Organism: Rattus norvegicus (translated from human by orthology)

Regulation collected from pathway and interaction resources:
Signalling regulators without a cited paper, each inhibits [this gene product]: Mapk1, Mapk3, Src [Wang]
A0A0G2JSI8 regulates transcription of [this gene product] [HTRIdb; PMID 20610535]

Target: Fgf11
Identifier: G3V7X1